Phosphatidylglycerol biosynthesis in Halalkalibacter krulwichiae

Class: Phospholipid metabolism. Proteins placed by automatic annotation (unreviewed entries).

Sub-pathway: phosphatidylglycerol from CDP-diacylglycerol
Step 1 of 2: CDP-diacylglycerol--glycerol-3-phosphate 1-phosphatidyltransferase (EC 2.7.8.5). Genes: pgsA_2 (BkAM31D_14425, A0A1X9MC13)
  a CDP-1,2-diacyl-sn-glycerol + sn-glycerol 3-phosphate = a 1,2-diacyl-sn-glycero-3-phospho-(1'-sn-glycero-3'-phosphate) + CMP + H(+) [RHEA:12593]
